L-isoleucine biosynthesis in Marisediminitalea aggregata

Class: Amino-acid biosynthesis. Proteins placed by automatic annotation (unreviewed entries).

Sub-pathway: 2-oxobutanoate from L-threonine
Step 1 of 1: threonine ammonia-lyase (EC 4.3.1.19). Genes: ilvA (SAMN05216361_0837, A0A1M5FH50)
  L-threonine = 2-oxobutanoate + NH4(+) [RHEA:22108]

Sub-pathway: L-isoleucine from 2-oxobutanoate
Step 1 of 4: acetolactate synthase (EC 2.2.1.6). Genes: SAMN05216361_3411 (A0A1M5NZD1), SAMN05216361_3412 (A0A1M5NZE6)
  2 pyruvate + H(+) = (2S)-2-acetolactate + CO2 [RHEA:25249]
Step 2 of 4: ketol-acid reductoisomerase (NADP(+)) (EC 1.1.1.86); ketol-acid reductoisomerase [NAD(P)(+)] (EC 1.1.1.383). Genes: ilvC (SAMN05216361_0842, A0A1M5FHH6)
  (2R)-2,3-dihydroxy-3-methylbutanoate + NADP(+) = (2S)-2-acetolactate + NADPH + H(+) [RHEA:22068]
  (2R,3R)-2,3-dihydroxy-3-methylpentanoate + NADP(+) = (S)-2-ethyl-2-hydroxy-3-oxobutanoate + NADPH + H(+) [RHEA:13493]
Step 3 of 4: dihydroxy-acid dehydratase (EC 4.2.1.9). Genes: ilvD (SAMN05216361_0838, A0A1M5FH12)
  (2R,3R)-2,3-dihydroxy-3-methylpentanoate = (S)-3-methyl-2-oxopentanoate + H2O [RHEA:27694]
  (2R)-2,3-dihydroxy-3-methylbutanoate = 3-methyl-2-oxobutanoate + H2O [RHEA:24809]
Step 4 of 4: branched-chain-amino-acid transaminase (EC 2.6.1.42). Genes: ilvE (SAMN05216361_0839, A0A1M5FH45)
  L-leucine + 2-oxoglutarate = 4-methyl-2-oxopentanoate + L-glutamate [RHEA:18321]
  L-isoleucine + 2-oxoglutarate = (S)-3-methyl-2-oxopentanoate + L-glutamate [RHEA:24801]
  L-valine + 2-oxoglutarate = 3-methyl-2-oxobutanoate + L-glutamate [RHEA:24813]
